MapMan bin: Multi-process regulation > Rop-GTPase regulatory system > RopGEF guanine nucleotide exchange factor activities > exchange factor (PRONE)
Species: Arabidopsis thaliana
Database: MapMan bin assignment (PLAZA 5.0)
Identifier: 27.4.3.1
Parent bin: Multi-process regulation > Rop-GTPase regulatory system > RopGEF guanine nucleotide exchange factor activities

Genes assigned to this bin (14):
ROPGEF1, ROPGEF10, ROPGEF11, ROPGEF12, ROPGEF13, ROPGEF14, ROPGEF2, ROPGEF3, ROPGEF4, ROPGEF5, ROPGEF6, ROPGEF7, ROPGEF8, ROPGEF9
